# alpha-Linolenic acid metabolism - Paenibacillus ihbetae
KEGG pathway pib00592
Organism: Paenibacillus ihbetae (Prokaryotes > Bacteria > Bacilli > Paenibacillus)
The steps and any description are KEGG's general ones. This genome's genes are matched to them by orthology.
Class: Metabolism > Lipid metabolism

[Reactions]
- 3-Oxo-OPC8-CoA => OPC6-CoA. OPC6-CoA + Acetyl-CoA <=> CoA + 3-Oxo-OPC8-CoA (R07891, EC 2.3.1.16). Catalysed by acetyl-CoA acyltransferase: BBD41_12920.
- 3-Oxo-OPC6-CoA => OPC4-CoA. OPC4-CoA + Acetyl-CoA <=> CoA + 3-Oxo-OPC6-CoA (R07895, EC 2.3.1.16). Catalysed by acetyl-CoA acyltransferase: BBD41_12920.
- 3-Oxo-OPC4-CoA => (+)-7-Isojasmonic acid CoA. (+)-7-Isojasmonic acid CoA + Acetyl-CoA <=> CoA + 3-Oxo-OPC4-CoA (R07899, EC 2.3.1.16). Catalysed by acetyl-CoA acyltransferase: BBD41_12920.

[Compounds on the reference map, across all species]
Phosphatidylcholine; Dimethylallyl diphosphate; (9S,13S,15Z)-12-Oxophyto-10,15-dienoate; (9Z,15Z)-(13S)-12,13-Epoxyoctadeca-9,11,15-trienoic acid; (9S,13S,15Z)-12-Oxo-10,11-dihydrophyto-15-enoate; 13(S)-HPOT; (9Z,12Z,15Z)-Octadecatrienoic acid; Pyrethrin I; Jasmone; (-)-Jasmonic acid; 3-Hexenol; Chrysanthemic acid; Cinerin I; Cinerin II; Pyrethrin II; Methyl jasmonate; Stearidonic acid; Traumatic acid; Traumatin; 3-Hexenal; 12-Oxo-9(Z)-dodecenoic acid; 13(S)-HOT; (+)-7-Isojasmonic acid; (+)-7-Isomethyljasmonate; Etherolenic acid; Colnelenic acid; 9(S)-HPOT; 9-Oxononanoic acid; 3,6-Nonadienal; 9,10-EOT; 10-OPDA; 9(S)-HOT; OPC8-CoA; trans-2-Enoyl-OPC8-CoA; 3-Oxo-OPC8-CoA; OPC6-CoA; trans-2-Enoyl-OPC6-CoA; 3-Oxo-OPC6-CoA; OPC4-CoA; trans-2-Enoyl-OPC4-CoA; 3-Oxo-OPC4-CoA; (+)-7-Isojasmonic acid CoA; 2(R)-HPOT; 2(R)-HOT; Heptadecatrienal; Norlinolenic acid; Volicitin; 17-Hydroxylinolenic acid; Jasmolin I; Jasmolin II; Chrysanthemol; Chrysanthemyl diphosphate; (3Z)-Hex-3-en-1-yl acetate; 9-Hydroxy-12-oxo-10(E),15(Z)-octadecadienoic acid; 9-Hydroxy-12-oxo-15(Z)-octadecenoic acid; iso-12-OPDA; 3,7-Didehydrojasmonate; (Z,S)-Jasmolone; Pyrethrolone; (Z,S)-Cinerolone; Chrysanthemal; Chrysanthemoyl-CoA; 10-Carboxychrysanthemol; 10-Carboxychrysanthemal; 10-Carboxychrysanthemic acid; Pyrethric acid; Pyrethroyl-CoA

[Related pathways]
- Terpenoid backbone biosynthesis
